Pathway: Sesquiterpenoid and triterpenoid biosynthesis - Burkholderia territorii
KEGG pathway btei00909
Organism: Burkholderia territorii (Prokaryotes > Bacteria > Betaproteobacteria > Burkholderia)
Genes are placed on KEGG's reference pathway by orthology. The organism may not use every step.
Class: Metabolism > Metabolism of terpenoids and polyketides

Reactions:
* trans,trans-Farnesyl diphosphate => Presqualene diphosphate. 2 trans,trans-Farnesyl diphosphate <=> Diphosphate + Presqualene diphosphate (R00702, EC 2.5.1.21). Catalysed by farnesyl-diphosphate farnesyltransferase: WS51_04665.
* Presqualene diphosphate => Squalene. Presqualene diphosphate + NADPH + H+ <=> Diphosphate + Squalene + NADP+ (R02872, EC 2.5.1.21). Catalysed by farnesyl-diphosphate farnesyltransferase: WS51_04665.
* Squalene <=> Diploptene (R07322, EC 5.4.99.17). Catalysed by squalene-hopene/tetraprenyl-beta-curcumene cyclase: WS51_10745, WS51_29420.
* Squalene => Diplopterol. Squalene + H2O <=> Diplopterol (R07323, EC 4.2.1.129). Catalysed by squalene-hopene/tetraprenyl-beta-curcumene cyclase: WS51_10745, WS51_29420.
